Pathway: Ubiquinone and other terpenoid-quinone biosynthesis - Sphingomonas hankookensis
KEGG pathway shan00130
Organism: Sphingomonas hankookensis (Prokaryotes > Bacteria > Alphaproteobacteria > Sphingomonas)
The steps and any description are KEGG's general ones. This genome's genes are matched to them by orthology.
Class: Metabolism > Metabolism of cofactors and vitamins

Ubiquinone biosynthesis, prokaryotes, chorismate (+ polyprenyl-PP) => ubiquinol (module M00117, partly present)
1) Chorismate <=> 4-Hydroxybenzoate. Reaction R01302. No gene is listed for this step.
2) 4-Hydroxybenzoate + all-trans-Polyprenyl diphosphate => 4-Hydroxy-3-polyprenylbenzoate. all-trans-Polyprenyl diphosphate + 4-Hydroxybenzoate <=> 4-Hydroxy-3-polyprenylbenzoate + Diphosphate (R05000, EC 2.5.1.39). Catalysed by 4-hydroxybenzoate polyprenyltransferase: ubiA (PPZ50_13730).
3) 4-Hydroxy-3-polyprenylbenzoate => 2-Polyprenylphenol. Reaction R04985. No gene is listed for this step.
4) 2-Polyprenylphenol => 2-Polyprenyl-6-hydroxyphenol. Reaction R08768. No gene is listed for this step.
5) 2-Polyprenyl-6-hydroxyphenol => 2-Polyprenyl-6-methoxyphenol. 2-Polyprenyl-6-hydroxyphenol + S-Adenosyl-L-methionine <=> 2-Polyprenyl-6-methoxyphenol + S-Adenosyl-L-homocysteine (R08769, EC 2.1.1.222). Catalysed by 2-polyprenyl-6-hydroxyphenyl methylase / 3-demethylubiquinone-9 3-methyltransferase: ubiG (PPZ50_02185).
6) 2-Polyprenyl-6-methoxyphenol => 2-Methoxy-6-all-trans-polyprenyl-1,4-benzoquinol. 2-Polyprenyl-6-methoxyphenol + Oxygen <=> 2-Methoxy-6-all-trans-polyprenyl-1,4-benzoquinol + H2O (R12658, EC 1.14.13.-). Catalysed by 2-octaprenyl-6-methoxyphenol hydroxylase: PPZ50_00255.
7) 2-Methoxy-6-all-trans-polyprenyl-1,4-benzoquinol => 5-Methoxy-2-methyl-3-(all-trans-polyprenyl)benzene-1,4-diol. S-Adenosyl-L-methionine + 2-Methoxy-6-all-trans-polyprenyl-1,4-benzoquinol <=> S-Adenosyl-L-homocysteine + 5-Methoxy-2-methyl-3-(all-trans-polyprenyl)benzene-1,4-diol (R09737, EC 2.1.1.201). Catalysed by demethylmenaquinone methyltransferase / 2-methoxy-6-polyprenyl-1,4-benzoquinol methylase: PPZ50_16745.
8) 5-Methoxy-2-methyl-3-(all-trans-polyprenyl)benzene-1,4-diol => 3-Demethylubiquinol. 5-Methoxy-2-methyl-3-(all-trans-polyprenyl)benzene-1,4-diol + Reduced acceptor + Oxygen <=> 3-Demethylubiquinol + Acceptor + H2O (R12067, EC 1.14.99.60). Catalysed by 3-demethoxyubiquinol 3-hydroxylase: PPZ50_01545.
9) 3-Demethylubiquinol => Ubiquinol. S-Adenosyl-L-methionine + 3-Demethylubiquinol <=> S-Adenosyl-L-homocysteine + Ubiquinol (R12657, EC 2.1.1.64). Catalysed by 2-polyprenyl-6-hydroxyphenyl methylase / 3-demethylubiquinone-9 3-methyltransferase: ubiG.

Further reactions
  Demethylmenaquinol => Menaquinol. Demethylmenaquinol + S-Adenosyl-L-methionine <=> Menaquinol + S-Adenosyl-L-homocysteine (R09736, EC 2.1.1.163). Catalysed by demethylmenaquinone methyltransferase / 2-methoxy-6-polyprenyl-1,4-benzoquinol methylase: PPZ50_16745.
  Phylloquinone => Phylloquinol. Phylloquinone + NADH + H+ <=> Phylloquinol + NAD+ (R03816, EC 1.6.5.2). Catalysed by NAD(P)H dehydrogenase (quinone): wrbA (PPZ50_13400); NAD(P)H dehydrogenase (quinone): PPZ50_08600.
  Links 2-Polyprenyl-3-methyl-6-methoxy-1,4-benzoquinone and 2-Polyprenyl-3-methyl-5-hydroxy-6-methoxy-1,4-benzoquinone. 2-Polyprenyl-3-methyl-6-methoxy-1,4-benzoquinone + Reduced acceptor + Oxygen <=> 2-Polyprenyl-3-methyl-5-hydroxy-6-methoxy-1,4-benzoquinone + Acceptor + H2O (R08775, EC 1.14.13.-). Catalysed by 3-demethoxyubiquinol 3-hydroxylase: PPZ50_01545.
  Menaquinone => Menaquinol. Menaquinone + H+ + NADH <=> Menaquinol + NAD+ (R02964, EC 1.6.5.2). Catalysed by NAD(P)H dehydrogenase (quinone): wrbA; NAD(P)H dehydrogenase (quinone): PPZ50_08600.
  3-(4-Hydroxyphenyl)pyruvate => Homogentisate. 3-(4-Hydroxyphenyl)pyruvate + Oxygen <=> Homogentisate + CO2 (R02521, EC 1.13.11.27). Catalysed by 4-hydroxyphenylpyruvate dioxygenase: hppD (PPZ50_01650).
  2-Polyprenyl-6-methoxyphenol + Oxygen <=> 2-Polyprenyl-6-methoxy-1,4-benzoquinone + H2O (R08773, EC 1.14.13.-). Catalysed by 2-octaprenyl-6-methoxyphenol hydroxylase: PPZ50_00255.
  2-Polyprenyl-6-methoxy-1,4-benzoquinone + S-Adenosyl-L-methionine <=> 2-Polyprenyl-3-methyl-6-methoxy-1,4-benzoquinone + S-Adenosyl-L-homocysteine (R08774). Catalysed by demethylmenaquinone methyltransferase / 2-methoxy-6-polyprenyl-1,4-benzoquinol methylase: PPZ50_16745.
